CDP-diacylglycerol biosynthesis in Cesiribacter andamanensis AMV16

Class: Phospholipid metabolism. Proteins placed by automatic annotation (unreviewed entries).

Sub-pathway: CDP-diacylglycerol from sn-glycerol 3-phosphate
Step 3 of 3: phosphatidate cytidylyltransferase (EC 2.7.7.41). Genes: cdsA (ADICEAN_00700, M7NAF1)
  a 1,2-diacyl-sn-glycero-3-phosphate + CTP + H(+) = a CDP-1,2-diacyl-sn-glycerol + diphosphate [RHEA:16229]
